One subsystem of EMBL GEMs Paeniglutamicibacter gangotriensis Lz1y, a genome-scale metabolic model of Paeniglutamicibacter gangotriensis Lz1y: 18 reactions and 24 genes.
The model file names no subsystems; reactions are grouped by the subsystem or pathway that their identifiers have in BiGG, VMH, KEGG or MetaCyc, so a group may be only a fragment of its pathway.

1. 3-deoxy-D-arabino-heptulosonate 7-phosphate synthetase, EC 2.5.1.54
   D-Erythrose 4-phosphate + H2O + Phosphoenolpyruvate → 2-Dehydro-3-deoxy-D-arabino-heptonate 7-phosphate + Phosphate  (cytosol)
   Genes: WP_007270854.1 or WP_007271816.1

2. 3-dehydroquinate synthase, EC 4.2.3.4
   2-Dehydro-3-deoxy-D-arabino-heptonate 7-phosphate → 3-Dehydroquinate + Phosphate  (cytosol)
   Genes: WP_007272174.1

3. 3-dehydroquinate dehydratase, irreversible, EC 4.2.1.10
   3-Dehydroquinate → 3-Dehydroshikimate + H2O  (cytosol)
   Genes: WP_007270638.1 or WP_007270825.1

4. Shikimate dehydrogenase, EC 1.1.1.282
   3-Dehydroshikimate + H+ + NADPH ⇌ NADP+ + Shikimate  (cytosol)
   Genes: WP_007269729.1 or WP_007272177.1 or WP_043475661.1

5. Shikimate kinase, EC 2.7.1.71
   ATP + Shikimate → ADP + H+ + Shikimate 5-phosphate  (cytosol)
   Genes: WP_007272175.1

6. 3-phosphoshikimate 1-carboxyvinyltransferase, EC 2.5.1.19
   Phosphoenolpyruvate + Shikimate 5-phosphate ⇌ 5-O-(1-Carboxyvinyl)-3-phosphoshikimate + Phosphate  (cytosol)
   Genes: WP_007270013.1

7. Chorismate synthase, EC 4.2.3.5
   5-O-(1-Carboxyvinyl)-3-phosphoshikimate → Chorismate + Phosphate  (cytosol)
   Genes: WP_007272176.1

8. Anthranilate synthase, EC 4.1.3.27
   Chorismate + L-Glutamine → Anthranilate + L-Glutamate + H+ + Pyruvate  (cytosol)
   Genes: WP_007271998.1 or WP_007272684.1 or (WP_007269270.1 and WP_007270783.1)

9. Anthranilate phosphoribosyltransferase, EC 2.4.2.18
   Anthranilate + 5-Phospho-alpha-D-ribose 1-diphosphate → Diphosphate + N-(5-Phospho-D-ribosyl)anthranilate  (cytosol)
   Genes: WP_083874152.1

10. Phosphoribosylanthranilate isomerase (irreversible), EC 5.3.1.24
   N-(5-Phospho-D-ribosyl)anthranilate → 1-(2-Carboxyphenylamino)-1-deoxy-D-ribulose 5-phosphate  (cytosol)
   Genes: WP_007269807.1 or WP_007272440.1

11. Indole-3-glycerol-phosphate synthase, EC 4.1.1.48
   1-(2-Carboxyphenylamino)-1-deoxy-D-ribulose 5-phosphate + H+ → C'-(3-Indolyl)-glycerol 3-phosphate + CO2 + H2O  (cytosol)
   Genes: WP_007272687.1

12. Tryptophan synthase (indoleglycerol phosphate), EC 4.2.1.20
   C'-(3-Indolyl)-glycerol 3-phosphate + L-Serine → Glyceraldehyde 3-phosphate + H2O + L-Tryptophan  (cytosol)

13. Phenylalanine transaminase, EC 2.6.1.9
   2-Oxoglutarate + L-Phenylalanine ⇌ L-Glutamate + Phenylpyruvate  (cytosol)
   Genes: WP_007271007.1 or WP_007272343.1

14. Tyrosine transaminase, EC 2.6.1.1, 2.6.1.5, 2.6.1.57
   2-Oxoglutarate + L-Tyrosine ⇌ 3-(4-Hydroxyphenyl)pyruvate + L-Glutamate  (cytosol)
   Genes: WP_007271007.1

15. Chorismate mutase, EC 5.4.99.5
   Chorismate → Prephenate  (cytosol)
   Genes: WP_043474846.1

16. Prephenate dehydrogenase, EC 1.3.1.12
   NAD+ + Prephenate → 3-(4-Hydroxyphenyl)pyruvate + CO2 + NADH  (cytosol)
   Genes: WP_007271833.1 or WP_043474846.1

17. Prephenate dehydratase, EC 4.2.1.91
   H+ + Prephenate → CO2 + H2O + Phenylpyruvate  (cytosol)
   Genes: WP_007269235.1 or WP_043474846.1

18. Indole 3 pyruvate decarboxylase, EC 4.1.1.74
   H+ + Indolepyruvate ⇌ CO2 + Indole 3 acetaldehyde  (cytosol)

Subsystem: Tyrosine, Tryptophan, and Phenylalanine Metabolism